Organism: Desmodus rotundus. Proteins placed by automatic annotation (unreviewed entries).

Other members. Genes: K9IL05

Pathway: glycerol degradation via glycerol kinase pathway (polyol metabolism) in Desmodus rotundus.
